Organism: Metarhizium album ARSEF 1941. Proteins placed by automatic annotation (unreviewed entries).

Member: sphingolipid 4-desaturase (EC 1.14.19.17). Genes: MAM_08239 (A0A0B2WJL1)
  an N-acylsphinganine + 2 Fe(II)-[cytochrome b5] + O2 + 2 H(+) = an N-acylsphing-4-enine + 2 Fe(III)-[cytochrome b5] + 2 H2O [RHEA:46544]
Other members. Genes: MAM_07206 (A0A0B2WMP9), MAM_02860 (A0A0B2X0F9), MAM_00106 (A0A0B2X6K7)

Pathway: sphingolipid metabolism (lipid metabolism) in Metarhizium album ARSEF 1941.
